Organism: Acidisarcina polymorpha. Proteins placed by automatic annotation (unreviewed entries).

Sub-pathway: sirohydrochlorin from precorrin-2
Step 1 of 1: precorrin-2 dehydrogenase (EC 1.3.1.76). Genes: ACPOL_2519 (A0A2Z5FY80)
  precorrin-2 + NAD(+) = sirohydrochlorin + NADH + 2 H(+) [RHEA:15613]

Pathway: siroheme biosynthesis (porphyrin-containing compound metabolism) in Acidisarcina polymorpha.
